Pyruvate fermentation in Cytobacillus praedii

Class: Fermentation. Proteins placed by automatic annotation (unreviewed entries).

Sub-pathway: formate from pyruvate
Step 1 of 1: formate C-acetyltransferase (EC 2.3.1.54). Genes: pflB (E0Y62_14620, A0A4R1AZH4)
  formate + acetyl-CoA = pyruvate + CoA [RHEA:11844]
